One subsystem of 2213046.3 (emmamglass/ProbioticsAndWomensHealth), a genome-scale metabolic model of Robertkochia solimangrovi: 19 reactions and 28 genes.
The model file names no subsystems; reactions are grouped by the subsystem or pathway that their identifiers have in BiGG, VMH, KEGG or MetaCyc, so a group may be only a fragment of its pathway.
Identifiers like cagg:HYG79_13580 are KEGG genes, often of other species, which seem to stand in for this genome's matching genes.

- 6-phospho-D-glucono-1-5-lactone + H2O <=> 6-Phospho-D-gluconate + H+ in the cytosol. 6-Phosphogluconolactonase (EC 3.1.1.31), encoded by cagg:HYG79_13580.
- NADP + 6-Phospho-D-gluconate <=> D-Ribulose5-phosphate + NADPH + CO2 in the cytosol. Phosphogluconate Dehydrogenase (Decarboxylating) (EC 1.1.1.351, 1.1.1.44), encoded by snu:SPNA45_01674 or fpf:DCC35_16220.
- ribose-5-phosphate <=> D-Ribulose5-phosphate in the cytosol. 5-phosphoribose isomerase (EC 5.3.1.6), encoded by aqb:D1818_14630.
- D-Ribulose5-phosphate <=> D-Xylulose5-phosphate in the cytosol. Erythrose-4-Phosphate Epimerase (EC 5.1.3.1), encoded by fmg:HYN48_01295.
- D-Xylulose5-phosphate + alpha-D-Ribose 5-phosphate <=> Glyceraldehyde3-phosphate + Sedoheptulose7-phosphate in the cytosol. Transketolase (EC 2.2.1.1), encoded by gaa:HX109_01835 or gaa:HX109_01840.
- Sedoheptulose7-phosphate + Glyceraldehyde3-phosphate <=> D-Erythrose4-phosphate + D-fructose-6-phosphate in the cytosol. Transaldolase (EC 2.2.1.2), encoded by alti:ALE3EI_2663.
- D-Xylulose5-phosphate + D-Erythrose4-phosphate <=> Glyceraldehyde3-phosphate + 6-O-phosphonato-beta-D-fructofuranose in the cytosol. D-Fructose 6-phosphate:D-glyceraldehyde-3-phosphate glycolaldehyde transferase (EC 2.2.1.1), encoded by gaa:HX109_01835 or gaa:HX109_01840.
- 2-Keto-3-deoxy-6-phosphogluconate <=> Pyruvate + Glyceraldehyde3-phosphate in the cytosol. 2-Dehydro-3-Deoxy-D-Gluconate-6-Phosphate D-Glyceraldehyde-3-Phosphate-Lyase (EC 4.1.2.-, 4.1.2.14), encoded by gaa:HX109_16200.
- deoxyribose-5-phosphate <=> Acetaldehyde + Glyceraldehyde3-phosphate in the cytosol. 2-Deoxy-D-Ribose-5-Phosphate Acetaldehyde-Lyase (D-Glyceraldehyde-3-Phosphate-Forming) (EC 4.1.2.4), encoded by tid:Thein_0176 or mlt:VC82_570.
- D-Ribose + ATP <=> ribose-5-phosphate + ADP + H+ in the cytosol. Ribokinase (EC 2.7.1.15), encoded by hea:HL652_14840 or ddc:Dd586_3831 or mbj:KQ51_01759.
- ATP + ribose-5-phosphate <=> AMP + H+ + PRPP in the cytosol. 5-phosphoribose pyrophosphorylase (EC 2.7.6.1), encoded by gaa:HX109_07965.
- deoxyribose-5-phosphate + ADP + H+ <=> Thyminose + ATP in the cytosol. Deoxyribokinase (EC 2.7.1.15), encoded by hea:HL652_14840 or ddc:Dd586_3831 or mbj:KQ51_01759.
- NADP + beta-D-Glucose <=> Gluconolactone + NADPH + H+ in the cytosol. beta-D-Glucose:NADP+ 1-oxoreductase (EC 1.1.1.119, 1.1.1.47), encoded by gaa:HX109_14765.
- NAD + beta-D-Glucose <=> NADH + H+ + Gluconolactone in the cytosol. beta-D-Glucose:NAD+ 1-oxoreductase (EC 1.1.1.118, 1.1.1.47), encoded by gaa:HX109_14765.
- Q + ALPHA-D-GLUCOSE <=> Gluconolactone + QH2 in the cytosol. D-glucose:ubiquinone oxidoreductase (EC 1.1.5.2), encoded by emar:D1013_08450 or rbi:RB2501_06935 or spir:CWM47_16625 or hma:pNG7073 or rhoz:GXP67_09795.
- H2O + Gluconolactone <=> GLCN + H+ in the cytosol. D-Glucono-1,5-lactone lactonohydrolase (EC 3.1.1.17), encoded by add:HUW48_06260.
- GLCN + FAD <=> 2-Dehydro-D-gluconate + FADH2 in the cytosol. D-Gluconate:(acceptor) 2-oxidoreductase (EC 1.1.99.3), encoded by chk:D4L85_28615 or pgo:FSB84_21545.
- Ribose 1-phosphate <=> alpha-D-Ribose 5-phosphate in the cytosol. Phosphoglucomutase (EC 5.4.2.2, 5.4.2.7), encoded by gaa:HX109_11550 or salx:SALLE_v1c03860.
- ATP + 2-keto-3-deoxygluconate <=> 2-Dehydro-3-deoxy-D-galactonate 6-phosphate + ADP + H+ in the cytosol. ATP:2-dehydro-3-deoxy-D-gluconate 6-phosphotransferase (EC 2.7.1.45), encoded by lul:LPB138_07710 or sulz:C1J03_17390.

Genes: cagg:HYG79_13580, hea:HL652_14840, ddc:Dd586_3831, mbj:KQ51_01759, snu:SPNA45_01674, fpf:DCC35_16220, alti:ALE3EI_2663, gaa:HX109_14765, gaa:HX109_07965, gaa:HX109_11550, salx:SALLE_v1c03860, gaa:HX109_16200, emar:D1013_08450, rbi:RB2501_06935, spir:CWM47_16625, hma:pNG7073, rhoz:GXP67_09795, lul:LPB138_07710, sulz:C1J03_17390, tid:Thein_0176, mlt:VC82_570, aqb:D1818_14630, fmg:HYN48_01295, chk:D4L85_28615, pgo:FSB84_21545, gaa:HX109_01835, gaa:HX109_01840, add:HUW48_06260

Subsystem: Pentose phosphate pathway